Pathway: Aldosterone-regulated sodium reabsorption - Gracilinanus agilis (agile gracile opossum)
KEGG pathway gas04960
Organism: Gracilinanus agilis (agile gracile opossum) (Eukaryotes > Animals > Mammals > Didelphimorphia)
Projected from a reference pathway through KEGG orthologs, so not all of it need apply to this organism.
Class: Organismal Systems > Excretory system

Sodium transport across the tight epithelia of Na+ reabsorbing tissues such as the distal part of the kidney nephron and colon is the major factor determining total-body Na+ levels, and thus, long-term blood pressure. Aldosterone plays a major role in sodium and potassium metabolism by binding to epithelial mineralocorticoid receptors (MR) in the renal collecting duct cells localized in the distal nephron, promoting sodium resorption and potassium excretion. Aldosterone enters a target cell and binds MR, which translocates into the nucleus and regulates gene transcription. Activation of MR leads to increased expression of Sgk-1, which phosphorylates Nedd4-2, an ubiquitin-ligase which targets ENAC to proteosomal degradation. Phosphorylated Nedd4-2 dissociates from ENAC, increasing its apical membrane abundance. Activation of MR also leads to increased expression of Na+/K+-ATPase, thus causing a net increase in sodium uptake from the renal filtrate. The specificity of MR for aldosterone is provided by 11beta-HSD2 by the rapid conversion of cortisol to cortisone in renal cortical collecting duct cells. Recently, besides genomic effects mediated by activated MR, rapid aldosterone actions that are independent of translation and transcription have been documented.

Interactions and regulation (reference wiring, genes placed by orthology)
- Cortisol activates NR3C2.
- NR3C2 induces expression of SCNN1A/SCNN1B/SCNN1G, SGK1, KRAS/123251828 [KRAS] and ATP1A3 group (ATP1A3, ATP1A1, ATP1B3, ATP1B2, ATP1B1, ATP1B4, 123246045 [ATP1A], 123247014 [ATP1A]).
- SGK1 activates KCNJ1.
- SGK1 inhibits NEDD4L by phosphorylation.
- NEDD4L ubiquitinates SCNN1A/SCNN1B/SCNN1G.
- KRAS/123251828 [KRAS] indirectly activates PIK3R1 group (PIK3R1, PIK3CD, PIK3CB, PIK3CA, 123256513 [PIK3R1_2_3], 123256515 [PIK3R1_2_3]).
- PIK3R1 group activates Phosphatidylinositol-3,4,5-trisphosphate.
- Phosphatidylinositol-3,4,5-trisphosphate activates PDPK1/123244679 [PDPK1].
- PDPK1/123244679 [PDPK1] activates SGK1 by phosphorylation.
- Aldosterone activates NR3C2.
- SFN binds NEDD4L.
- INS activates INSR.
- INSR activates IRS1.
- IRS1 activates PIK3R1 group.
- IGF1 activates INSR.

Genes
- HSD11B2 (123236796): corticosteroid 11-beta-dehydrogenase isozyme 2 [K00071; EC 1.1.1.-]
- PIK3CD (123240288): phosphatidylinositol 4,5-bisphosphate 3-kinase catalytic subunit delta isoform [K00922; EC 2.7.1.153]
- PIK3CB (123242322): phosphatidylinositol 4,5-bisphosphate 3-kinase catalytic subunit beta isoform isoform X1 [K00922; EC 2.7.1.153]
- PIK3CA (123242831): phosphatidylinositol 4,5-bisphosphate 3-kinase catalytic subunit alpha isoform [K00922; EC 2.7.1.153]
- ATP1A3 (123240805): sodium/potassium-transporting ATPase subunit alpha-3 [K01539; EC 7.2.2.13]
- ATP1A1 (123244129): sodium/potassium-transporting ATPase subunit alpha-1 [K01539; EC 7.2.2.13]
- 123246045: sodium/potassium-transporting ATPase subunit alpha-2-like [K01539; EC 7.2.2.13]
- 123247014: sodium/potassium-transporting ATPase subunit alpha-2 isoform X1 [K01539; EC 7.2.2.13]
- ATP1B3 (123242772): sodium/potassium-transporting ATPase subunit beta-3 [K01540]
- ATP1B2 (123244947): sodium/potassium-transporting ATPase subunit beta-2 [K01540]
- ATP1B1 (123245269): sodium/potassium-transporting ATPase subunit beta-1 [K01540]
- ATP1B4 (123253476): protein ATP1B4 [K01540]
- PIK3R1 (123236876): phosphatidylinositol 3-kinase regulatory subunit alpha isoform X1 [K02649]
- 123256513: phosphoinositide-3-kinase regulatory subunit alpha/beta/delta [K02649]
- 123256515: phosphoinositide-3-kinase regulatory subunit alpha/beta/delta [K02649]
- PRKCA (123245333): protein kinase C alpha type isoform X1 [K02677; EC 2.7.11.13]
- MAPK3 (123230857): mitogen-activated protein kinase 3 [K04371; EC 2.7.11.24]
- MAPK1 (123245714): mitogen-activated protein kinase 1 isoform X1 [K04371; EC 2.7.11.24]
- INS (123256044): insulin [K04526]
- INSR (123256825): insulin receptor [K04527; EC 2.7.10.1]
- SCNN1A (123250604): amiloride-sensitive sodium channel subunit alpha [K04824]
- SCNN1B (123231076): amiloride-sensitive sodium channel subunit beta [K04825]
- SCNN1G (123231075): amiloride-sensitive sodium channel subunit gamma [K04827]
- KCNJ1 (123240632): ATP-sensitive inward rectifier potassium channel 1 [K04995]
- IGF1 (123250427): insulin-like growth factor I isoform X1 [K05459]
- PDPK1 (123231496): 3-phosphoinositide-dependent protein kinase 1 [K06276; EC 2.7.11.1]
- 123244679: 3-phosphoinositide-dependent protein kinase 1-like [K06276; EC 2.7.11.1]
- SFN (123243178): 14-3-3 protein sigma [K06644]
- KRAS (123248684): GTPase KRas isoform X1 [K07827]
- 123251828: GTPase KRas [K07827]
- NR3C2 (123252957): mineralocorticoid receptor [K08555]
- SGK1 (123247938): serine/threonine-protein kinase Sgk1 isoform X1 [K13302; EC 2.7.11.1]
- NEDD4L (123237557): E3 ubiquitin-protein ligase NEDD4-like isoform X1 [K13305; EC 2.3.2.26]
- NHERF2 (123231061): Na(+)\/H(+) exchange regulatory cofactor NHE-RF2 [K13358]
- IRS1 (123242758): insulin receptor substrate 1 [K16172]
- PRKCB (123231861): protein kinase C beta type isoform X1 [K19662; EC 2.7.11.13]
- 123254168: protein kinase C gamma type-like [K19663; EC 2.7.11.13]
- 123255143: protein kinase C gamma type-like [K19663; EC 2.7.11.13]
